alanine biosynthesis I

Organism: Streptococcus pneumoniae D39
Source: SPNE373153Cyc 17.0 (computationally predicted pathway/genome database)

Identifier: ALANINE-VALINESYN-PWY
Pathway class: Alanine Biosynthesis
Part of: superpathway of alanine biosynthesis
Linked pathways: 3-methyl-2-oxobutanoate -> valine biosynthesis
Evidence: computational

Reaction steps:
1. L-glutamate + 3-methyl-2-oxobutanoate <=> L-valine + 2-oxoglutarate (EC 2.6.1.42; BRANCHED-CHAINAMINOTRANSFERVAL-RXN)
   enzyme: branched-chain amino acid aminotransferase, encoded by ilvE (SPD_0749); located in cytoplasm
2. pyruvate + L-valine => L-alanine + 3-methyl-2-oxobutanoate (EC 2.6.1.66; VALINE-PYRUVATE-AMINOTRANSFER-RXN)
   no enzyme is linked to this step in the database
3. L-alanine => D-alanine (EC 5.1.1.1; ALARACECAT-RXN)
   enzyme: alanine racemase, encoded by alr (SPD_1508); located in cytoplasm

Genes (2): ilvE, alr
